2-deoxy-D-ribose 1-phosphate degradation in Clostridium pasteurianum BC1

Class: Carbohydrate degradation. Proteins placed by automatic annotation (unreviewed entries).

Sub-pathway: D-glyceraldehyde 3-phosphate and acetaldehyde from 2-deoxy-alpha-D-ribose 1-phosphate
Step 2 of 2: deoxyribose-phosphate aldolase (EC 4.1.2.4). Genes: deoC (Clopa_3802, R4KDI2)
  2-deoxy-D-ribose 5-phosphate = D-glyceraldehyde 3-phosphate + acetaldehyde [RHEA:12821]
